One subsystem of AGORA2 Parabacteroides distasonis ERR1022330, a genome-scale metabolic model of Parabacteroides distasonis ERR1022330, version 2.01: 4 reactions and 3 genes.
Reactions are grouped by the subsystem they have in other AGORA2 strains.

reaction | equation | compartment | EC | gene rule | PMID
Dimethylallyltranstransferase | Dimethylallyl diphosphate + Isopentenyl diphosphate -> Geranyl diphosphate + Diphosphate | cytoplasm | 2.5.1.1 | unknown gene and ERR1022330.contigs.RAST.CDS.1910 and unknown genes | -
Geranyltranstransferase | Geranyl diphosphate + Isopentenyl diphosphate -> Farnesyl diphosphate + Diphosphate | cytoplasm | 2.5.1.10 | ERR1022330.contigs.RAST.CDS.1910 and unknown genes | -
Farnesyltranstransferase | Farnesyl diphosphate + Isopentenyl diphosphate -> 2-trans,6-trans,10-trans-geranylgeranyl diphosphate(3-) + Diphosphate | cytoplasm | 2.5.1.29 | ERR1022330.contigs.RAST.CDS.1910 | -
Farnesyltranstransferase (Trans, Trans, Cis-Geranylgeranyl Diphosphate-Generating) | Farnesyl diphosphate + Isopentenyl diphosphate -> Diphosphate + trans,trans,cis-Geranylgeranyl diphosphate | cytoplasm | 2.5.1.- | ERR1022330.contigs.RAST.CDS.1946 or ERR1022330.contigs.RAST.CDS.3912 | -

Genes: ERR1022330.contigs.RAST.CDS.1910, ERR1022330.contigs.RAST.CDS.1946, ERR1022330.contigs.RAST.CDS.3912

Subsystem: Cholesterol metabolism